7-cyano-7-deazaguanine biosynthesis in Fluoribacter dumoffii

Class: Purine metabolism. Proteins placed by automatic annotation (unreviewed entries).

Member: 6-carboxytetrahydropterin synthase (EC 4.1.2.50). Genes: NCTC11370_00114 (A0A377G5Z9), NCTC11370_00616 (A0A377G888)
  7,8-dihydroneopterin 3'-triphosphate + H2O = 6-carboxy-5,6,7,8-tetrahydropterin + triphosphate + acetaldehyde + 2 H(+) [RHEA:27966]
Member: 7-carboxy-7-deazaguanine synthase (EC 4.3.99.3). Genes: queE (NCTC11370_00735, A0A377G791)
  6-carboxy-5,6,7,8-tetrahydropterin + H(+) = 7-carboxy-7-carbaguanine + NH4(+) [RHEA:27974]
Member: 7-cyano-7-deazaguanine synthase (EC 6.3.4.20). Genes: queC (NCTC11370_00131, A0A377G5L1)
  7-carboxy-7-carbaguanine + NH4(+) + 2 ATP = 7-cyano-7-carbaguanine + 2 AMP + 2 diphosphate + 2 H(+) [RHEA:27982]
